One subsystem of KBase model GCF_000017845.1, a genome-scale metabolic model of Crocosphaera subtropica ATCC 51142: 6 reactions and 5 genes.
The model file names no subsystems; reactions are grouped by the subsystem or pathway that their identifiers have in BiGG, VMH, KEGG or MetaCyc, so a group may be only a fragment of its pathway.

1. ATP:4-amino-5-hydroxymethyl-2-methylpyrimidine 5-phosphotransferase, EC 2.7.1.49
   ATP + Toxopyrimidine <-> ADP + H+ + 4-Amino-5-phosphomethyl-2-methylpyrimidine  (cytosol)
   Genes: CCE_RS14615

2. ATP:4-amino-2-methyl-5-phosphomethylpyrimidine phosphotransferase, EC 2.7.4.7
   ATP + H+ + 4-Amino-5-phosphomethyl-2-methylpyrimidine <-> ADP + 4-Amino-2-methyl-5-diphosphomethylpyrimidine  (cytosol)
   Genes: CCE_RS14615

3. 2-methyl-4-amino-5-hydroxymethylpyrimidine-diphosphate:4-methyl-5-(2-phosphoethyl)-thiazole 2-methyl-4-aminopyridine-5-methenyltransferase, EC 2.5.1.3
   4-Methyl-5--2-phosphoethyl-thiazole + 4-Amino-2-methyl-5-diphosphomethylpyrimidine <-> PPi + Thiamine phosphate  (cytosol)
   Genes: CCE_RS22050

4. ATP:thiamin-phosphate phosphotransferase, EC 2.7.4.16
   ATP + H+ + Thiamine phosphate <-> ADP + TPP  (cytosol)
   Genes: CCE_RS00595

5. glycine oxidase, EC 1.4.3.19
   Glycine -> 3 H+ + Iminoglycine  (cytosol)
   Genes: CCE_RS01470

6. 1-Deoxy-D-xylulose-5-phosphate pyruvate-lyase (carboxylating), EC 2.2.1.7
   Pyruvate + H+ + Glyceraldehyde3-phosphate -> CO2 + 1-deoxy-D-xylulose5-phosphate  (cytosol)
   Genes: CCE_RS06610

Genes: CCE_RS22050, CCE_RS14615, CCE_RS01470, CCE_RS06610, CCE_RS00595

Subsystem: Thiamine metabolism